One subsystem of Gut microbiome atlas model msp_1048, a genome-scale metabolic model of unclassified Lachnoclostridium (metagenomic species pangenome msp_1048): 8 reactions.
The model file names no subsystems; reactions are grouped by the subsystem or pathway that their identifiers have in BiGG, VMH, KEGG or MetaCyc, so a group may be only a fragment of its pathway.

1. L-Tryptophan:oxygen 2-oxidoreductase(decarboxylating), EC 1.13.12.3
   O2 + L-Tryptophan → H2O + CO2 + Indole-3-acetamide  (cytosol)

2. Indole-3-acetamide amidohydrolase, EC 3.5.1.4
   H2O + Indole-3-acetamide → NH3 + Indoleacetate  (cytosol)

3. L-Tryptophan decarboxy-lyase, EC 4.1.1.28
   L-Tryptophan + H+ → CO2 + Tryptamine  (cytosol)

4. N-Formylanthranilate amidohydrolase, EC 3.5.1.9
   H2O + Formylanthranilate ⇌ Formate + H+ + Anthranilate  (cytosol)

5. N-Formyl-L-kynurenine amidohydrolase, EC 3.5.1.9
   H2O + N-Formylkynurenine ⇌ Formate + H+ + L-Kynurenine  (cytosol)

6. Aryl-formylamine amidohydrolase, EC 3.5.1.9
   H2O + 5-Hydroxy-N-formylkynurenine ⇌ Formate + H+ + 5-Hydroxykynurenine  (cytosol)

7. 5-Hydroxykynurenamine decarboxy-lyase, EC 4.1.1.28
   H+ + 5-Hydroxykynurenine → CO2 + 5-Hydroxykynurenamine  (cytosol)

8. 5-Hydroxy-L-tryptophan decarboxy-lyase, EC 4.1.1.28
   H+ + 5-Hydroxy-L-tryptophan → CO2 + Serotonin  (cytosol)

Subsystem: Tryptophan metabolism